Glycerolipid metabolism in unclassified Sutterellaceae (metagenomic species pangenome msp_1958)
Subsystem of Gut microbiome atlas model msp_1958, a genome-scale metabolic model of unclassified Sutterellaceae (metagenomic species pangenome msp_1958). It holds 8 reactions.
The model file names no subsystems; reactions are grouped by the subsystem or pathway that their identifiers have in BiGG, VMH, KEGG or MetaCyc, so a group may be only a fragment of its pathway.

1. Glycerol:NAD+ oxidoreductase (rxn00762), EC 1.1.1.6
   NADH + H+ + Glycerone => NAD + Glycerol  (cytosol)

2. ATP:glycerol 3-phosphotransferase (rxn00615), EC 2.7.1.30
   ATP + Glycerol => ADP + Glycerol-3-phosphate  (cytosol)

3. Glycerol:NAD+ oxidoreductase (rxn00763), EC 1.1.1.1, 1.1.1.2, 1.1.1.21, 1.1.1.72
   NADH + H+ + D-Glyceraldehyde => NAD + Glycerol  (cytosol)

4. Glycerol:NADP+ oxidoreductase (rxn00765), EC 1.1.1.1, 1.1.1.2, 1.1.1.21, 1.1.1.72
   NADPH + H+ + D-Glyceraldehyde => NADP + Glycerol  (cytosol)

5. D-Glyceraldehyde:NAD+ oxidoreductase (rxn01286), EC 1.2.1.3
   H2O + NAD + D-Glyceraldehyde => NADH + 2 H+ + Glycerate  (cytosol)

6. ATP:1,2-diacylglycerol 3-phosphotransferase (rxn06139), EC 2.7.1.107
   ATP + 1,2-Diacyl-sn-glycerol => ADP + 1,2-diacyl-sn-glycerol 3-phosphate  (cytosol)

7. 1-acylglycerol-3-phosphate O-acyltransferase (rxn06140), EC 2.3.1.51
   1-Acyl-sn-glycerol 3-phosphate + Acyl-CoA => CoA + 1,2-diacyl-sn-glycerol 3-phosphate  (cytosol)

8. 1,2-Diacyl-sn-glycerol acylhydrolase (rxn06217), EC 3.1.1.3, 3.1.1.79
   H2O + 1,2-Diacyl-sn-glycerol => Carboxylic acid + H+ + Glyceride  (cytosol)